Inorganic nutrients metabolism

Organism: Triticum spelta subsp. spelta
Source: Plant Reactome R-TSP-5368291; GO: metabolic process (GO:0008152)

Inferred computationally, by protein orthology, from the curated rice pathway; names of forms and residue numbers follow that pathway's proteins.

Parent pathway: Metabolism and regulation
Contains the pathways:
- Ammonia assimilation cycle
- Cyanate degradation
- Nitrate assimilation
- Sulfate activation for sulfonation
- Thiosulfate disproportionation III (rhodanese)
- Response to iron deficiency

Genes (sub-pathways included) (138): TraesTSP1A01G484800, TraesTSP1B01G177600, TraesTSP1B01G513300, TraesTSP1D01G167800, TraesTSP1D01G495100, TraesTSP2A01G036200, TraesTSP2A01G052900, TraesTSP2A01G104200, TraesTSP2A01G143400, TraesTSP2A01G223300, TraesTSP2A01G319100, TraesTSP2A01G420300, TraesTSP2A01G537200, TraesTSP2B01G048700, TraesTSP2B01G068000, TraesTSP2B01G123800, TraesTSP2B01G170200, TraesTSP2B01G257800, TraesTSP2B01G342700, TraesTSP2B01G444500, TraesTSP2B01G567500, TraesTSP2D01G037700, TraesTSP2D01G048700, TraesTSP2D01G057400, TraesTSP2D01G110200, TraesTSP2D01G153600, TraesTSP2D01G236400, TraesTSP2D01G322000, TraesTSP2D01G421900, TraesTSP2D01G548500, TraesTSP3A01G218000, TraesTSP3A01G253800, TraesTSP3A01G291800, TraesTSP3B01G085100, TraesTSP3B01G085200, TraesTSP3B01G085300, TraesTSP3B01G255200, TraesTSP3B01G327700, TraesTSP3D01G219900, TraesTSP3D01G254300, TraesTSP3D01G291200, TraesTSP4A01G007500, TraesTSP4A01G075100, TraesTSP4A01G195100, TraesTSP4A01G278500, TraesTSP4A01G305900, TraesTSP4A01G404000, TraesTSP4A01G419800, TraesTSP4A01G420000, TraesTSP4A01G420200, TraesTSP4A01G420400, TraesTSP4A01G435500, TraesTSP4B01G020700, TraesTSP4B01G048800, TraesTSP4B01G137900, TraesTSP4B01G198800, TraesTSP4B01G246700, TraesTSP4B01G317100, TraesTSP4B01G349900, TraesTSP4D01G017700, TraesTSP4D01G049600, TraesTSP4D01G132100, TraesTSP4D01G198500, TraesTSP4D01G246900, TraesTSP4D01G314800, TraesTSP4D01G346300, TraesTSP4D01G404100, TraesTSP4D01G404400, TraesTSP5A01G149700, TraesTSP5A01G257500, TraesTSP5A01G403600, TraesTSP5A01G528400, TraesTSP5A01G589500, TraesTSP5A01G589900, TraesTSP5B01G149900, TraesTSP5B01G255600, TraesTSP5B01G264100, TraesTSP5B01G422200, TraesTSP5D01G167800, TraesTSP5D01G263100, TraesTSP5D01G272200, TraesTSP5D01G313800, TraesTSP5D01G425900, TraesTSP6A01G018600, TraesTSP6A01G112700, TraesTSP6A01G112800, TraesTSP6A01G136800, TraesTSP6A01G137000, TraesTSP6A01G139100, TraesTSP6A01G220900, TraesTSP6A01G228200, TraesTSP6A01G228300, TraesTSP6A01G279700, TraesTSP6A01G309200, TraesTSP6A01G374500, TraesTSP6B01G022600, TraesTSP6B01G182900, TraesTSP6B01G183000, TraesTSP6B01G202200, TraesTSP6B01G203600, TraesTSP6B01G290000, TraesTSP6B01G297200, TraesTSP6B01G297300, TraesTSP6B01G382900, TraesTSP6B01G462100, TraesTSP6D01G021700, TraesTSP6D01G135100, TraesTSP6D01G135200, TraesTSP6D01G156000, TraesTSP6D01G156200, TraesTSP6D01G156600, TraesTSP6D01G237400, TraesTSP6D01G244500, TraesTSP6D01G244600, TraesTSP6D01G324900, TraesTSP6D01G398500, TraesTSP7A01G081700, TraesTSP7A01G093600, TraesTSP7A01G093700, TraesTSP7A01G353900, TraesTSP7A01G490800, TraesTSP7A01G490900, TraesTSP7A01G491000, TraesTSP7A01G540800, TraesTSP7B01G381300, TraesTSP7B01G381400, TraesTSP7B01G437100, TraesTSP7D01G084400, TraesTSP7D01G097000, TraesTSP7D01G097200, TraesTSP7D01G097300, TraesTSP7D01G097400, TraesTSP7D01G110300, TraesTSP7D01G356800, TraesTSP7D01G484900, TraesTSP7D01G485000, TraesTSP7D01G534000, TraesTSP7D01G534100